One subsystem of AGORA2 Paeniclostridium sordellii W3025, a genome-scale metabolic model of Paeniclostridium sordellii W3025, version 2.01: 7 reactions and 5 genes.
Reactions are grouped by the subsystem they have in other AGORA2 strains.

reaction | equation | compartment | EC | gene rule | PMID
(S)-3-Hydroxybutanoyl-coa[c] 3-epimerase | (S)-3-hydroxybutanoyl-CoA(4-) ⇌ (R)-3-hydroxybutanoyl-CoA(4-) | cytoplasm | 5.1.2.3 | - | -
acyl-CoA dehydrogenase (butanoyl-CoA) | crotonoyl-CoA(4-) + H+ + NADH → Butanoyl-CoA + NAD+ | cytoplasm | - | Paeniclostridium_sordellii_W3025__.RAST.CDS.2832 | -
Conversion of crotonoyl-CoA to butyryl-CoA by Bcd-Etf complex | crotonoyl-CoA(4-) + Oxidized ferredoxin + 2 H+ + 2 NADH ⇌ Butanoyl-CoA + Reduced ferredoxin + 2 NAD+ | cytoplasm | - | - | -
Phosphate butyryltransferase (EC 2.3.1.19) | Butanoyl-CoA + phosphate ⇌ Butanoyl phosphate + CoA | cytoplasm | 2.3.1.19 | Paeniclostridium_sordellii_W3025__.RAST.CDS.2884 or Paeniclostridium_sordellii_W3025__.RAST.CDS.3086 | -
Butyrate kinase, reversible | ATP + Butyrate ⇌ ADP + Butanoyl phosphate | cytoplasm | 2.7.2.7 | Paeniclostridium_sordellii_W3025__.RAST.CDS.2378 or Paeniclostridium_sordellii_W3025__.RAST.CDS.3085 | -
Ferredoxin:NAD oxidoreductase, generating a proton motive force | Reduced ferredoxin [cytoplasm] + NAD+ [cytoplasm] ⇌ Oxidized ferredoxin [cytoplasm] + H+ [extracellular] + NADH [cytoplasm] | several | 1.18.1.3 | - | -
Hydroxymethylglutaryl-CoA lyase | Hydroxymethylglutaryl-CoA → Acetoacetate + Acetyl-CoA | cytoplasm | 4.1.3.4 | - | -

Subsystem: Butanoate metabolism